Nucleotides and nucleic acids in Rummeliibacillus stabekisii PP9
Subsystem of EMBL GEMs Rummeliibacillus stabekisii PP9, a genome-scale metabolic model of Rummeliibacillus stabekisii PP9. It holds 13 reactions and 8 genes.
The model file names no subsystems; reactions are grouped by the subsystem or pathway that their identifiers have in BiGG, VMH, KEGG or MetaCyc, so a group may be only a fragment of its pathway.

1. 3  nucleotidase  3  AMP (3NUCLE1), EC 3.1.3.6
   H2O + 3'-AMP => Adenosine + Phosphate  (cytosol)
   Genes: WP_066787603.1

2. 3  nucleotidase  3  UMP (3NUCLE2), EC 3.1.3.6
   H2O + 3'-UMP => Phosphate + Uridine  (cytosol)
   Genes: WP_066787603.1

3. 3  nucleotidase  3  cMP (3NUCLE3), EC 3.1.3.6
   H2O + 3'-cmp => Cytidine + Phosphate  (cytosol)
   Genes: WP_066787603.1

4. 3  nucleotidase  guanosine 3  phosphate (3NUCLE4), EC 3.1.3.6
   H2O + 3'-GMP => Guanosine + Phosphate  (cytosol)
   Genes: WP_066787603.1

5. Deoxycytidine kinase (ADADir), EC 2.7.1.145, 2.7.1.213, 2.7.1.74
   ATP + Deoxycytidine => ADP + DCMP + H+  (cytosol)
   Genes: WP_066791238.1

6. Deoxyinosine kinase (DINSK)
   ATP + Deoxyinosine => ADP + DIMP  (cytosol)
   Genes: WP_066791236.1

7. NAD kinase  GTP (NADK1), EC 2.7.1.23
   GTP + NAD+ => GDP + H+ + NADP+  (cytosol)
   Genes: WP_066784812.1

8. NAD kinase  dATP (NADK2), EC 2.7.1.23
   DATP + NAD+ => DADP + H+ + NADP+  (cytosol)
   Genes: WP_066784812.1

9. NAD kinase  dGTP (NADK3), EC 2.7.1.23
   DGTP + NAD+ => DGDP + H+ + NADP+  (cytosol)
   Genes: WP_066784812.1

10. NAD kinase  dCTP (NADK4), EC 2.7.1.23
   DCTP + NAD+ => DCDP + H+ + NADP+  (cytosol)
   Genes: WP_066784812.1

11. NAD kinase  dTTP (NADK5), EC 2.7.1.23
   DTTP + NAD+ => DTDP + H+ + NADP+  (cytosol)
   Genes: WP_066784812.1

12. Phosphoribosylformylglycinamidine synthase (PRFGS_1), EC 6.3.5.3
   ATP + N2-Formyl-N1-(5-phospho-D-ribosyl)glycinamide + L-Glutamine + H2O => ADP + 2-(Formamido)-N1-(5-phospho-D-ribosyl)acetamidine + L-Glutamate + 2 H+ + Phosphate  (cytosol)
   Genes: WP_066784878.1 and WP_066784881.1 and WP_066784882.1

13. Phosphoribosylaminoimidazole synthetase (PRAIS_1), EC 6.3.3.1
   ATP + 2-(Formamido)-N1-(5-phospho-D-ribosyl)acetamidine => ADP + 5-amino-1-(5-phospho-D-ribosyl)imidazole + H+ + Phosphate  (cytosol)
   Genes: WP_066784890.1